Lipoprotein biosynthesis (signal peptide cleavage) in Desulfurispira natronophila

Class: Protein modification. Proteins placed by automatic annotation (unreviewed entries).

Other members. Genes: lspA (HNR37_001958, A0A7W8DHL5)
